Biotin biosynthesis in Geomonas silvestris

Class: Cofactor biosynthesis. Proteins placed by automatic annotation (unreviewed entries).

Sub-pathway: 7,8-diaminononanoate from 8-amino-7-oxononanoate (SAM route)
Step 1 of 1: adenosylmethionine--8-amino-7-oxononanoate transaminase (EC 2.6.1.62). Genes: bioA (GMST_22440, A0A6V8MJP9)
  (8S)-8-amino-7-oxononanoate + S-adenosyl-L-methionine = S-adenosyl-4-methylsulfanyl-2-oxobutanoate + (7R,8S)-7,8-diammoniononanoate [RHEA:16861]

Sub-pathway: biotin from 7,8-diaminononanoate
Step 1 of 2: dethiobiotin synthase (EC 6.3.3.3). Genes: bioD (GMST_22450, A0A6V8MIX3)
  (7R,8S)-7,8-diammoniononanoate + CO2 + ATP = (4R,5S)-dethiobiotin + ADP + phosphate + 3 H(+) [RHEA:15805]
  (7R,8S)-8-amino-7-(carboxyamino)nonanoate + ATP = (4R,5S)-dethiobiotin + ADP + phosphate + H(+) [RHEA:63684]
Step 2 of 2: biotin synthase (EC 2.8.1.6). Genes: bioB (GMST_22460, A0A6V8MIU5)
  (4R,5S)-dethiobiotin + (sulfur carrier)-SH + 2 reduced [2Fe-2S]-[ferredoxin] + 2 S-adenosyl-L-methionine = (sulfur carrier)-H + biotin + 2 5'-deoxyadenosine + 2 L-methionine + 2 oxidized [2Fe-2S]-[ferredoxin] [RHEA:22060]

Not placed at a step:
Member: malonyl-[acyl-carrier protein] O-methyltransferase (EC 2.1.1.197). Genes: bioC (GMST_39090, A0A6V8MNR0)
  malonyl-[ACP] + S-adenosyl-L-methionine = malonyl-[ACP] methyl ester + S-adenosyl-L-homocysteine [RHEA:17105]
Member: 8-amino-7-oxononanoate synthase (EC 2.3.1.47). Genes: bioF (GMST_39070, A0A6V8MNU6)
  6-carboxyhexanoyl-[ACP] + L-alanine + H(+) = (8S)-8-amino-7-oxononanoate + holo-[ACP] + CO2 [RHEA:42288]
